Lipoprotein biosynthesis (diacylglyceryl transfer) in Cellulomonas biazotea

Class: Protein modification. Proteins placed by automatic annotation (unreviewed entries).

Member: phosphatidylglycerol--prolipoprotein diacylglyceryl transferase (EC 2.5.1.145). Genes: lgt2_1 (CBZ_01150, A0A402DLP5), lgt2_2 (CBZ_24300, A0A402DTC4)
  L-cysteinyl-[prolipoprotein] + a 1,2-diacyl-sn-glycero-3-phospho-(1'-sn-glycerol) = an S-1,2-diacyl-sn-glyceryl-L-cysteinyl-[prolipoprotein] + sn-glycerol 1-phosphate + H(+) [RHEA:56712]
